One subsystem of phaeogem Undaria pinnatifida, a genome-scale metabolic model of Undaria pinnatifida: 3 reactions and 8 genes.

reaction | equation | compartment | EC | gene rule | PMID
N4-(beta-N-Acetyl-D-glucosaminyl)-L-asparagine amidohydrolase | N4-(β-N-acetyl-D-glucosaminyl)-L-asparagine + H2O -> H+ + N-acetyl-β-glucosaminylamine + L-aspartate | cytosol | - | UNPIN0021CG0600 | -
L-Aspartate:2-oxoglutarate aminotransferase | L-aspartate + 2-oxoglutarate <-> oxaloacetate + L-glutamate | cytosol | - | (UNPIN0105CG0060) or (UNPIN0046CG0300) or (UNPIN0071CG0270) or (UNPIN0612CG0050) | -
L-Asparagine amidohydrolase | L-asparagine + H2O -> L-aspartate + ammonium | cytosol | - | (UNPIN0901CG0030) or (UNPIN2590CG0010 and UNPIN0085CG0160) | -

Genes: UNPIN0021CG0600, UNPIN0105CG0060, UNPIN0046CG0300, UNPIN0071CG0270, UNPIN0612CG0050, UNPIN0901CG0030, UNPIN2590CG0010, UNPIN0085CG0160

Subsystem: L-asparagine degradation III (mammalian)